FMN biosynthesis in Halanaerobium salsuginis

Class: Cofactor biosynthesis. Proteins placed by automatic annotation (unreviewed entries).

Sub-pathway: FMN from riboflavin (ATP route)
Step 1 of 1: riboflavin kinase (EC 2.7.1.26); FAD synthase (EC 2.7.7.2). Genes: SAMN02983006_00283 (A0A1I4F829)
  riboflavin + ATP = FMN + ADP + H(+) [RHEA:14357]
  FMN + ATP + H(+) = FAD + diphosphate [RHEA:17237]
